Thiamine metabolism in Ornithinibacillus massiliensis
Subsystem of 1944633.3 (emmamglass/ProbioticsAndWomensHealth), a genome-scale metabolic model of Ornithinibacillus massiliensis. It holds 10 reactions and 14 genes.
The model file names no subsystems; reactions are grouped by the subsystem or pathway that their identifiers have in BiGG, VMH, KEGG or MetaCyc, so a group may be only a fragment of its pathway.
Identifiers like bon:A361_02270 are KEGG genes, often of other species, which seem to stand in for this genome's matching genes.

reaction | equation | compartment | EC | gene rule | PMID
rxn32104_c: Thiamin Hydrolase | Toxopyrimidine + 4-Methyl-5--2-hydroxyethyl-thiazole -> H2O + Thiamin | cytosol | 3.5.99.2 | bon:A361_02270 | -
rxn32226_c: Thiamine Pyrophosphokinase | ATP + Thiamin <-> AMP + TPP + H+ | cytosol | 2.7.6.2 | vil:CFK37_15950 | -
rxn31790_c: Thiamin Diphosphate Phosphohydrolase | TPP + H2O <-> Phosphate + H+ + Thiamine phosphate | cytosol | 3.6.1.15 | vir:X953_12180 or vil:CFK37_04210 or psuu:Psuf_007680 or eav:EH197_17395 or lil:LA_0134 | -
rxn01538_c: ATP:thiamine phosphotransferase | Thiamine phosphate + ADP -> Thiamin + ATP | cytosol | 2.7.1.89 | osg:BST96_09565 or meta:Y590_08390 | -
rxn33098_c: Rxnqt-4191.D | H2O + Thiamine phosphate -> Phosphate + H+ + Thiamin | cytosol | 3.1.3.-, 3.1.3.100, 3.1.3.2 | vir:X953_12180 or vil:CFK37_04210 or psuu:Psuf_007680 or eav:EH197_17395 or lil:LA_0134 or llm:llmg_1854 | -
rxn38718_c: ATP:thiamin-phosphate phosphotransferase | ATP + Thiamine phosphate -> ADP + TPP | cytosol | 2.7.4.16 | vne:CFK40_19675 | -
rxn29006_c: Tmp-Ppase | H+ + 4-Methyl-5--2-phosphoethyl-thiazole + 4-Amino-2-methyl-5-diphosphomethylpyrimidine <-> PPi + Thiamine phosphate | cytosol | 2.5.1.3 | ocn:CUC15_02425 | -
rxn31983_c: Hydroxyethylthiazole Kinase | ATP + 4-Methyl-5--2-hydroxyethyl-thiazole <-> 4-Methyl-5--2-phosphoethyl-thiazole + ADP + H+ | cytosol | 2.7.1.50 | ocn:CUC15_02430 | -
rxn28046_c: Hydroxymethylpyrimidine Kinase (Phosphorylating) | ATP + Toxopyrimidine <-> ADP + H+ + 4-Amino-5-phosphomethyl-2-methylpyrimidine | cytosol | 2.7.1.49 | vir:X953_02250 | -
rxn28109_c: Hydroxymethylpyrimidine Phosphokinase | 4-Amino-5-phosphomethyl-2-methylpyrimidine + ATP <-> 4-Amino-2-methyl-5-diphosphomethylpyrimidine + ADP | cytosol | 2.7.4.7 | vir:X953_02250 | -

Genes: osg:BST96_09565, meta:Y590_08390, bon:A361_02270, vir:X953_12180, vil:CFK37_04210, psuu:Psuf_007680, eav:EH197_17395, lil:LA_0134, llm:llmg_1854, vne:CFK40_19675, ocn:CUC15_02430, vir:X953_02250, vil:CFK37_15950, ocn:CUC15_02425